5-phospho-alpha-D-ribose 1-diphosphate biosynthesis in Fibrisoma montanum

Class: Metabolic intermediate biosynthesis. Proteins placed by automatic annotation (unreviewed entries).

Sub-pathway: 5-phospho-alpha-D-ribose 1-diphosphate from D-ribose 5-phosphate (route II)
Step 3 of 3: ribose 1,5-bisphosphate phosphokinase (EC 2.7.4.23). Genes: phnN (DYU11_17450, A0A418M5M6)
  alpha-D-ribose 1,5-bisphosphate + ATP = 5-phospho-alpha-D-ribose 1-diphosphate + ADP [RHEA:20109]
